Lj3g3v1729110 targets
Lotus japonicus, PlantRegMap

Method: promoter scan with the factor's binding motif, no further support

Genes with the motif in their promoter (615):
Lj0g3v0000509, Lj0g3v0002769, Lj0g3v0005929, Lj0g3v0006449, Lj0g3v0006599, Lj0g3v0006849, Lj0g3v0007439, Lj0g3v0007449, Lj0g3v0007459, Lj0g3v0008479, Lj0g3v0011069, Lj0g3v0014129, Lj0g3v0018239, Lj0g3v0020669, Lj0g3v0022189, Lj0g3v0022529, Lj0g3v0033839, Lj0g3v0034639, Lj0g3v0035129, Lj0g3v0035429, Lj0g3v0037109, Lj0g3v0037129, Lj0g3v0037149, Lj0g3v0037399, Lj0g3v0037789,
Lj0g3v0037879, Lj0g3v0037889, Lj0g3v0037909, Lj0g3v0037919, Lj0g3v0038929, Lj0g3v0039919, Lj0g3v0040179, Lj0g3v0040209, Lj0g3v0041499, Lj0g3v0044689, Lj0g3v0045849, Lj0g3v0047199, Lj0g3v0047209, Lj0g3v0047939, Lj0g3v0048639, Lj0g3v0055439, Lj0g3v0056749, Lj0g3v0058909, Lj0g3v0060779, Lj0g3v0061009, Lj0g3v0061279, Lj0g3v0061339, Lj0g3v0061439, Lj0g3v0062939, Lj0g3v0063129,
Lj0g3v0063229, Lj0g3v0064379, Lj0g3v0066799, Lj0g3v0068049, Lj0g3v0068409, Lj0g3v0068419, Lj0g3v0069859, Lj0g3v0070609, Lj0g3v0075099, Lj0g3v0076409, Lj0g3v0077059, Lj0g3v0077119, Lj0g3v0077589, Lj0g3v0077689, Lj0g3v0077699, Lj0g3v0077869, Lj0g3v0079469, Lj0g3v0081079, Lj0g3v0081569, Lj0g3v0084339, Lj0g3v0085859, Lj0g3v0085989, Lj0g3v0089409, Lj0g3v0090089, Lj0g3v0091359,
Lj0g3v0092629, Lj0g3v0094369, Lj0g3v0098739, Lj0g3v0098749, Lj0g3v0100509, Lj0g3v0101109, Lj0g3v0101529, Lj0g3v0101819, Lj0g3v0102419, Lj0g3v0102959, Lj0g3v0102969, Lj0g3v0105909, Lj0g3v0105929, Lj0g3v0114939, Lj0g3v0115339, Lj0g3v0116449, Lj0g3v0118479, Lj0g3v0120179, Lj0g3v0121479, Lj0g3v0121649, Lj0g3v0121659, Lj0g3v0122119, Lj0g3v0123599, Lj0g3v0123639, Lj0g3v0123649,
Lj0g3v0126129, Lj0g3v0127459, Lj0g3v0129759, Lj0g3v0130309, Lj0g3v0130639, Lj0g3v0132059, Lj0g3v0132709, Lj0g3v0134299, Lj0g3v0136929, Lj0g3v0137719, Lj0g3v0138719, Lj0g3v0143779, Lj0g3v0144409, Lj0g3v0145339, Lj0g3v0152049, Lj0g3v0152359, Lj0g3v0155199, Lj0g3v0156189, Lj0g3v0156199, Lj0g3v0157519, Lj0g3v0159719, Lj0g3v0160169, Lj0g3v0160709, Lj0g3v0163769, Lj0g3v0164749,
Lj0g3v0167469, Lj0g3v0167589, Lj0g3v0169169, Lj0g3v0169189, Lj0g3v0170429, Lj0g3v0170439, Lj0g3v0170449, Lj0g3v0173209, Lj0g3v0175629, Lj0g3v0179719, Lj0g3v0187579, Lj0g3v0188029, Lj0g3v0194529, Lj0g3v0199849, Lj0g3v0200189, Lj0g3v0204589, Lj0g3v0207429, Lj0g3v0207499, Lj0g3v0207809, Lj0g3v0210889, Lj0g3v0212059, Lj0g3v0212549, Lj0g3v0214009, Lj0g3v0214839, Lj0g3v0216189,
Lj0g3v0217659, Lj0g3v0218359, Lj0g3v0220099, Lj0g3v0220109, Lj0g3v0221669, Lj0g3v0222149, Lj0g3v0222599, Lj0g3v0222609, Lj0g3v0226749, Lj0g3v0226759, Lj0g3v0232699, Lj0g3v0234099, Lj0g3v0234369, Lj0g3v0234379, Lj0g3v0237509, Lj0g3v0239709, Lj0g3v0239959, Lj0g3v0242599, Lj0g3v0245499, Lj0g3v0247719, Lj0g3v0248369, Lj0g3v0248439, Lj0g3v0251369, Lj0g3v0255129, Lj0g3v0256069,
Lj0g3v0257449, Lj0g3v0259629, Lj0g3v0260019, Lj0g3v0261649, Lj0g3v0262839, Lj0g3v0263239, Lj0g3v0263839, Lj0g3v0264669, Lj0g3v0265449, Lj0g3v0266859, Lj0g3v0267149, Lj0g3v0271279, Lj0g3v0271289, Lj0g3v0271849, Lj0g3v0272019, Lj0g3v0274579, Lj0g3v0276529, Lj0g3v0282259, Lj0g3v0282779, Lj0g3v0282989, Lj0g3v0283009, Lj0g3v0285029, Lj1g3v0013230, Lj1g3v0013240, Lj1g3v0013380,
Lj1g3v0049850, Lj1g3v0084820, Lj1g3v0101520, Lj1g3v0101530, Lj1g3v0112720, Lj1g3v0174710, Lj1g3v0249960, Lj1g3v0270260, Lj1g3v0385510, Lj1g3v0409030, Lj1g3v0415650, Lj1g3v0605110, Lj1g3v0606320, Lj1g3v0705280, Lj1g3v0738020, Lj1g3v0764320, Lj1g3v0764330, Lj1g3v0934400, Lj1g3v0968900, Lj1g3v1008910, Lj1g3v1034280, Lj1g3v1077750, Lj1g3v1079540, Lj1g3v1091250, Lj1g3v1206710,
Lj1g3v1357920, Lj1g3v1363430, Lj1g3v1377670, Lj1g3v1572520, Lj1g3v1582530, Lj1g3v1602180, Lj1g3v1788250, Lj1g3v1798670, Lj1g3v1798680, Lj1g3v1820940, Lj1g3v1841200, Lj1g3v1929100, Lj1g3v1990470, Lj1g3v1991490, Lj1g3v1991800, Lj1g3v2095880, Lj1g3v2100390, Lj1g3v2124770, Lj1g3v2153430, Lj1g3v2295260, Lj1g3v2375850, Lj1g3v2415470, Lj1g3v2546320, Lj1g3v2546330, Lj1g3v2612690,
Lj1g3v2752310, Lj1g3v2811600, Lj1g3v2822800, Lj1g3v2922990, Lj1g3v2965860, Lj1g3v3021030, Lj1g3v3021040, Lj1g3v3021220, Lj1g3v3023800, Lj1g3v3024120, Lj1g3v3137790, Lj1g3v3172210, Lj1g3v3381320, Lj1g3v3404260, Lj1g3v3441290, Lj1g3v3441470, Lj1g3v3444090, Lj1g3v3465970, Lj1g3v3477200, Lj1g3v3594930, Lj1g3v3646360, Lj1g3v3648790, Lj1g3v3704920, Lj1g3v3729390, Lj1g3v3846880,
Lj1g3v3846920, Lj1g3v3903010, Lj1g3v3943620, Lj1g3v3948230, Lj1g3v3975970, Lj1g3v4118220, Lj1g3v4118220.3, Lj1g3v4119280, Lj1g3v4241120, Lj1g3v4287660, Lj1g3v4314270, Lj1g3v4404400, Lj1g3v4419750, Lj1g3v4434210, Lj1g3v4446840, Lj1g3v4446980, Lj1g3v4483870, Lj1g3v4483970, Lj1g3v4495340, Lj1g3v4564990, Lj1g3v4578810, Lj1g3v4590760.2, Lj1g3v4668260, Lj1g3v4691570, Lj1g3v4694410,
Lj1g3v4808790, Lj1g3v4808800, Lj1g3v4830140, Lj1g3v4851620, Lj1g3v4931310, Lj1g3v4955320, Lj1g3v4957650, Lj1g3v5020730, Lj1g3v5020740, Lj1g3v5021220, Lj1g3v5060360, Lj1g3v5061020, Lj2g3v0039240, Lj2g3v0044930, Lj2g3v0062030, Lj2g3v0077530, Lj2g3v0104990, Lj2g3v0126130, Lj2g3v0156970, Lj2g3v0205630, Lj2g3v0205760, Lj2g3v0435470, Lj2g3v0561200, Lj2g3v0604390, Lj2g3v0632530,
Lj2g3v0632750, Lj2g3v0694620, Lj2g3v0740620, Lj2g3v0742000, Lj2g3v0777220, Lj2g3v0777230, Lj2g3v0809960, Lj2g3v0809970, Lj2g3v0813240, Lj2g3v0856450, Lj2g3v0856460, Lj2g3v0878890, Lj2g3v0911670, Lj2g3v1014150, Lj2g3v1068520, Lj2g3v1195290, Lj2g3v1201250, Lj2g3v1226720, Lj2g3v1278970, Lj2g3v1294240, Lj2g3v1365820, Lj2g3v1389520, Lj2g3v1437300, Lj2g3v1467740, Lj2g3v1469760,
Lj2g3v1499300, Lj2g3v1499320, Lj2g3v1550430, Lj2g3v1612080, Lj2g3v1647880, Lj2g3v1659550, Lj2g3v1669700, Lj2g3v1670920, Lj2g3v1734640, Lj2g3v1778700, Lj2g3v1834040, Lj2g3v1968260, Lj2g3v1984390, Lj2g3v1984670, Lj2g3v1989210, Lj2g3v2000320, Lj2g3v2002030, Lj2g3v2003030, Lj2g3v2003110, Lj2g3v2017300, Lj2g3v2135930, Lj2g3v2246160, Lj2g3v2314950, Lj2g3v2351580, Lj2g3v2375950,
Lj2g3v2377010, Lj2g3v2377020, Lj2g3v2413520, Lj2g3v2413530, Lj2g3v2507960, Lj2g3v2557950, Lj2g3v2610970, Lj2g3v2661790, Lj2g3v2661800, Lj2g3v2843490, Lj2g3v2904850, Lj2g3v3007570, Lj2g3v3059650, Lj2g3v3072950, Lj2g3v3086520, Lj2g3v3106260, Lj2g3v3109840, Lj2g3v3224050, Lj2g3v3224060, Lj2g3v3224070, Lj2g3v3224080, Lj2g3v3318870, Lj2g3v3319560, Lj3g3v0002070, Lj3g3v0014430,
Lj3g3v0275720, Lj3g3v0312130, Lj3g3v0339030, Lj3g3v0349300, Lj3g3v0370410, Lj3g3v0423920, Lj3g3v0428590, Lj3g3v0463670, Lj3g3v0478160, Lj3g3v0512970, Lj3g3v0566040, Lj3g3v0666910, Lj3g3v0667930, Lj3g3v0744780, Lj3g3v0821470, Lj3g3v0824720, Lj3g3v0951110, Lj3g3v0966470, Lj3g3v1014350, Lj3g3v1101530, Lj3g3v1182280, Lj3g3v1294580, Lj3g3v1340560, Lj3g3v1393750, Lj3g3v1472510,
Lj3g3v1557620, Lj3g3v1729070, Lj3g3v1729080, Lj3g3v1772930, Lj3g3v1789040, Lj3g3v1790280, Lj3g3v1790310, Lj3g3v1834120, Lj3g3v1834130, Lj3g3v1844270, Lj3g3v1855450, Lj3g3v1865960, Lj3g3v1876250, Lj3g3v2054310, Lj3g3v2055480, Lj3g3v2199250, Lj3g3v2282430, Lj3g3v2313090, Lj3g3v2320660, Lj3g3v2388670, Lj3g3v2576630, Lj3g3v2645600, Lj3g3v2720230, Lj3g3v2809370, Lj3g3v2960740,
Lj3g3v2985070, Lj3g3v2995610, Lj3g3v3033300, Lj3g3v3189630, Lj3g3v3236610, Lj3g3v3338160, Lj3g3v3338270, Lj3g3v3599430, Lj3g3v3712330, Lj4g3v0149460, Lj4g3v0216690, Lj4g3v0254260, Lj4g3v0268740, Lj4g3v0286270, Lj4g3v0340820, Lj4g3v0341210, Lj4g3v0353450, Lj4g3v0365670, Lj4g3v0386190, Lj4g3v0412760, Lj4g3v0484750, Lj4g3v0485720, Lj4g3v0537670, Lj4g3v0620080, Lj4g3v0633580,
Lj4g3v0643750, Lj4g3v0686440, Lj4g3v0686460, Lj4g3v0743840, Lj4g3v0768650, Lj4g3v0962160, Lj4g3v0972340, Lj4g3v0972350, Lj4g3v1089360, Lj4g3v1200850, Lj4g3v1202030, Lj4g3v1273710, Lj4g3v1287250, Lj4g3v1327410, Lj4g3v1330580, Lj4g3v1332840, Lj4g3v1332940, Lj4g3v1332980, Lj4g3v1389090, Lj4g3v1428550, Lj4g3v1479310, Lj4g3v1499360, Lj4g3v1512530, Lj4g3v1658900, Lj4g3v1721950,
Lj4g3v1894850, Lj4g3v1999870, Lj4g3v2017230, Lj4g3v2020560, Lj4g3v2023840, Lj4g3v2172940, Lj4g3v2190410, Lj4g3v2215150, Lj4g3v2337950, Lj4g3v2576060, Lj4g3v2604340, Lj4g3v2665280, Lj4g3v2704650, Lj4g3v2728250, Lj4g3v2832040, Lj4g3v2973630, Lj4g3v2991220, Lj4g3v3096080, Lj4g3v3099490, Lj4g3v3113240, Lj4g3v3114260, Lj5g3v0080910, Lj5g3v0085190, Lj5g3v0279310, Lj5g3v0471380,
Lj5g3v0471390, Lj5g3v0508300, Lj5g3v0539630, Lj5g3v0539640, Lj5g3v0614840, Lj5g3v0615170, Lj5g3v0659360, Lj5g3v0659640, Lj5g3v0670540, Lj5g3v0670760, Lj5g3v0817570, Lj5g3v0868130, Lj5g3v0870840, Lj5g3v0875700, Lj5g3v0875930, Lj5g3v0877170, Lj5g3v0890560, Lj5g3v0900700, Lj5g3v0962500, Lj5g3v0962650, Lj5g3v0975570, Lj5g3v0998780, Lj5g3v1003210, Lj5g3v1003830, Lj5g3v1014920,
Lj5g3v1145150, Lj5g3v1206560, Lj5g3v1427900, Lj5g3v1496760, Lj5g3v1585210, Lj5g3v1696930, Lj5g3v1697490, Lj5g3v1749320, Lj5g3v1872980, Lj5g3v1913930, Lj5g3v2045460, Lj5g3v2045630, Lj5g3v2045640, Lj5g3v2060620, Lj5g3v2169420, Lj5g3v2179970, Lj5g3v2179980, Lj5g3v2244570, Lj5g3v2288620, Lj6g3v0001220, Lj6g3v0046650, Lj6g3v0085420, Lj6g3v0098580, Lj6g3v0156110, Lj6g3v0423710,
Lj6g3v0466600, Lj6g3v0497310, Lj6g3v0521610, Lj6g3v0607120, Lj6g3v0609720, Lj6g3v0635210, Lj6g3v0647480, Lj6g3v0753170, Lj6g3v0760120, Lj6g3v0762580, Lj6g3v0815870, Lj6g3v0830430, Lj6g3v0935890, Lj6g3v1211960, Lj6g3v1463990, Lj6g3v1468250, Lj6g3v1513640, Lj6g3v1513790, Lj6g3v1513800, Lj6g3v1628420, Lj6g3v1878790, Lj6g3v1880380, Lj6g3v1887760, Lj6g3v1900320, Lj6g3v1953980,
Lj6g3v1953990, Lj6g3v1966470, Lj6g3v1966810, Lj6g3v2006410, Lj6g3v2006850, Lj6g3v2081370, Lj6g3v2168700, Lj6g3v2171770, Lj6g3v2192310, Lj6g3v2193420, Lj6g3v2193430, Lj6g3v2203730, Lj6g3v2218210, Lj6g3v2255700, Ljchlorog3v0000510
